Pathway: Protein processing in endoplasmic reticulum - Candidatus Vesicomyidisocius calyptogenae
KEGG pathway vok04141
Organism: Candidatus Vesicomyidisocius calyptogenae (Prokaryotes > Bacteria > other Gammaproteobacteria > Vesicomyidisocius)
Derived from the reference map by orthology, which does not show that the pathway is active here.
Class: Genetic Information Processing > Folding, sorting and degradation

## Genes
  htpG (COSY_0454): heat shock protein HtpG [K04079]
  COSY_0398: hypothetical protein [K13993]
